N-Glycan biosynthesis in Amphimedon queenslandica
Subsystem of Path2Models BMID000000142200, a genome-scale metabolic model of Amphimedon queenslandica. It holds 24 reactions and 29 genes.
The model assigns no subsystems; reactions are grouped by the KEGG pathway of their KEGG reaction, so a group may be only a fragment of its pathway. Arrows are two-way because the pipeline did not curate directions.

1. MNXR59991_i, EC 2.4.1.155
   UDP + MNXM9264 ⇌ UDP-N-acetyl-alpha-D-glucosamine(2-) + MNXM9270  (intracellular)
   Genes: LOC100632608

2. UDP-N-acetyl-D-glucosamine:N-acetyl-D-glucosaminyl diphosphodolichol N-acetyl-D-glucosaminyltransferase, EC 2.4.1.141
   H(+) + UDP + N,N'-Diacetylchitobiosyldiphosphodolichol ⇌ UDP-N-acetyl-alpha-D-glucosamine(2-) + N-Acetyl-D-glucosaminyldiphosphodolichol  (intracellular)
   Genes: LOC100642154 or 100633325 or LOC100640427

3. UDP-N-acetyl-D-glucosamine:dolichyl-phosphate N-acetyl-D-glucosamine phosphotransferase, EC 2.7.8.15
   UDP-N-acetyl-alpha-D-glucosamine(2-) + Dolichyl phosphate ⇌ UMP(2-) + N-Acetyl-D-glucosaminyldiphosphodolichol  (intracellular)
   Genes: LOC100632537

4. R05983_c, EC 2.4.1.101
   UDP + MNXM9313 ⇌ UDP-N-acetyl-alpha-D-glucosamine(2-) + MNXM9328  (intracellular)
   Genes: LOC100631766

5. R05982_c, EC 3.2.1.113
   4 H2O + MNXM6479 ⇌ 4 D-mannopyranose + MNXM9328  (intracellular)
   Genes: LOC100631475

6. MNXR16403_i, EC 3.2.1.106
   H2O + MNXM9288 ⇌ D-glucopyranose + MNXM9298  (intracellular)
   Genes: LOC100637722

7. MNXR16404_i, EC 3.2.1.84
   H2O + MNXM9298 ⇌ D-glucopyranose + MNXM9295  (intracellular)
   Genes: LOC100641339

8. MNXR16405_i, EC 3.2.1.84
   H2O + MNXM9295 ⇌ D-glucopyranose + MNXM6479  (intracellular)
   Genes: LOC100641339

9. Dolichyl-beta-D-glucosyl-phosphate dolichylphosphohydrolase, EC 3.1.4.48
   H2O + Dolichyl beta-D-glucosyl phosphate ⇌ H(+) + D-glucopyranose + Dolichyl phosphate  (intracellular)
   Genes: LOC100633549

10. GDPmannose:dolichyl-phosphate O-beta-D-mannosyltransferase, EC 2.4.1.83
   H(+) + GDP-alpha-D-mannose + Dolichyl phosphate ⇌ Dolichyl phosphate D-mannose + GDP(2-)  (intracellular)
   Genes: LOC100641118 or LOC100639814

11. MNXR36298_i, EC 2.4.1.260
   Dolichyl phosphate + MNXM9273 ⇌ Dolichyl phosphate D-mannose + MNXM9265  (intracellular)
   Genes: LOC100640861

12. R06259_c, EC 2.4.1.259
   Dolichyl phosphate + MNXM9265 ⇌ Dolichyl phosphate D-mannose + MNXM9262  (intracellular)
   Genes: LOC100632605

13. R06258_c, EC 2.4.1.258
   Dolichyl phosphate + MNXM9262 ⇌ Dolichyl phosphate D-mannose + (alpha-D-Mannosyl)4-beta-D-mannosyl-diacetylchitobiosyldiphosphodolichol  (intracellular)
   Genes: LOC100637852 or LOC100641948

14. R06261_c, EC 2.4.1.261
   Dolichyl phosphate D-mannose + MNXM9273 ⇌ (alpha-D-Mannosyl)8-beta-D-mannosyl-diacetylchitobiosyldiphosphodolichol + Dolichyl phosphate  (intracellular)
   Genes: LOC100632605

15. R06262_c, EC 2.4.1.267
   Dolichyl phosphate + MNXM9336 ⇌ (alpha-D-Mannosyl)8-beta-D-mannosyl-diacetylchitobiosyldiphosphodolichol + Dolichyl beta-D-glucosyl phosphate  (intracellular)
   Genes: LOC100637175

16. UDPglucose:dolichyl-phosphate beta-D-glucosyltransferase, EC 2.4.1.117
   UDP + Dolichyl beta-D-glucosyl phosphate ⇌ UDP-D-glucose(2-) + Dolichyl phosphate  (intracellular)
   Genes: LOC100633549

17. CTP:dolichol O-phosphotransferase, EC 2.7.1.108
   2 H(+) + CDP + Dolichyl phosphate ⇌ CTP(3-) + Dolichol  (intracellular)
   Genes: LOC100640451

18. dolichyl-phosphate phosphohydrolase, EC 3.1.3.51
   H2O + Dolichyl phosphate ⇌ phosphate + Dolichol  (intracellular)
   Genes: LOC100640451

19. R06264_c, EC 2.4.1.-, 2.4.1.256
   Dolichyl phosphate + MNXM9308 ⇌ Dolichyl beta-D-glucosyl phosphate + MNXM9258  (intracellular)
   Genes: LOC100637452

20. R06263_c, EC 2.4.1.265
   Dolichyl phosphate + MNXM9258 ⇌ Dolichyl beta-D-glucosyl phosphate + MNXM9336  (intracellular)
   Genes: LOC100641641

21. GDPmannose:glycolipid 1,3-alpha-D-mannosyltransferase, EC 2.4.1.132
   GDP(2-) + alpha-D-Mannosyl-beta-D-mannosyl-diacetylchitobiosyldiphosphodolichol ⇌ beta-D-Mannosyldiacetylchitobiosyldiphosphodolichol + GDP-alpha-D-mannose  (intracellular)
   Genes: LOC100632336

22. GDPmannose:chitobiosyldiphosphodolichol beta-D-mannosyltransferase, EC 2.4.1.142
   GDP(2-) + beta-D-Mannosyldiacetylchitobiosyldiphosphodolichol ⇌ N,N'-Diacetylchitobiosyldiphosphodolichol + GDP-alpha-D-mannose  (intracellular)
   Genes: LOC100640304

23. GDP-D-mannose:D-Man-alpha-(1->3)-D-Man-beta-(1->4)-D-GlcNAc-beta-(1->4)-D-GlcNAc-diphosphodolichol alpha-6-mannosyltransferase, EC 2.4.1.257
   GDP(2-) + MNXM9296 ⇌ alpha-D-Mannosyl-beta-D-mannosyl-diacetylchitobiosyldiphosphodolichol + GDP-alpha-D-mannose  (intracellular)
   Genes: LOC100632336

24. R05976_c, EC 2.4.99.18
   Dolichyl diphosphate + MNXM9288 ⇌ Protein asparagine + MNXM9308  (intracellular)
   Genes: LOC100631704 or LOC100640071 or LOC100634256 or LOC100636236 or LOC100641079 or LOC100641454 or LOC100641744

Genes: LOC100642154, 100633325, LOC100640427, LOC100641118, LOC100639814, LOC100637175, LOC100640861, LOC100632605, LOC100637852, LOC100641948, LOC100632608, LOC100631475, LOC100641339, LOC100637722, LOC100631704, LOC100640071, LOC100634256, LOC100636236, LOC100641079, LOC100641454, LOC100641744, LOC100633549, LOC100632336, LOC100640304, LOC100632537, LOC100640451, LOC100637452, LOC100641641, LOC100631766